EMBL GEMs Mycoplasma yeatsii GM274B: Transport, extracellular
Organism: Mycoplasma yeatsii GM274B
26 reactions and 2 genes.
The model file names no subsystems; reactions are grouped by the subsystem or pathway that their identifiers have in BiGG, VMH, KEGG or MetaCyc, so a group may be only a fragment of its pathway.

- Acetaldehyde [extracellular space] <-> Acetaldehyde [cytosol]. Acetaldehyde reversible transport, spontaneous (no gene).
- Acetate [extracellular space] + H+ [extracellular space] <-> Acetate [cytosol] + H+ [cytosol]. Acetate reversible transport via proton symport, no gene assigned.
- 2-Oxoglutarate [cytosol] + L-Malate [extracellular space] <-> L-Malate [cytosol] + 2-Oxoglutarate [extracellular space]. Alpha ketoglutaratemalate transporter, no gene assigned.
- L-Alanine [extracellular space] + H+ [extracellular space] <-> L-Alanine [cytosol] + H+ [cytosol]. L alanine reversible transport via proton symport, no gene assigned.
- Butyrate (n-C4:0) [extracellular space] + H+ [extracellular space] <-> Butyrate (n-C4:0) [cytosol] + H+ [cytosol]. Butyrate transport via proton symport, reversible, no gene assigned.
- Benzoate [extracellular space] <-> Benzoate [cytosol]. Benzoate transport (diffusion), spontaneous (no gene).
- CO2 [extracellular space] <-> CO2 [cytosol]. CO2 transporter via diffusion, spontaneous (no gene).
- Deoxycytidine [extracellular space] + H+ [extracellular space] -> Deoxycytidine [cytosol] + H+ [cytosol]. Deoxycytidine transport in via proton symport, no gene assigned.
- Ethanolamine [extracellular space] <-> Ethanolamine [cytosol]. Ethanolamine transport via diffusion  extracellular, no gene assigned.
- Formate [extracellular space] <-> Formate [cytosol]. Formate transport via diffusion, no gene assigned.
- D-Glyceraldehyde [extracellular space] <-> D-Glyceraldehyde [cytosol]. Glyceraldehyde facilitated diffusion, no gene assigned.
- Glycine [extracellular space] + H+ [extracellular space] <-> Glycine [cytosol] + H+ [cytosol]. Glycine reversible transport via proton symport, no gene assigned.
- H2O [extracellular space] <-> H2O [cytosol]. H2O transport via diffusion, spontaneous (no gene).
- Hydrogen sulfide [extracellular space] <-> Hydrogen sulfide [cytosol]. H2St, spontaneous (no gene).
- H+ [extracellular space] + Potassium [extracellular space] -> H+ [cytosol] + Potassium [cytosol]. Potassium reversible transport  via proton symport, encoded by WP_042733168.1 and WP_042733169.1.
- L-Lysine [extracellular space] <-> L-Lysine [cytosol]. LYStiDF, no gene assigned.
- H+ [extracellular space] + L-Methionine [extracellular space] <-> H+ [cytosol] + L-Methionine [cytosol]. L methionine reversible transport via proton symport, no gene assigned.
- Ammonium [extracellular space] <-> Ammonium [cytosol]. Ammonia reversible transport, spontaneous (no gene).
- NMN [extracellular space] -> NMN [cytosol]. NMN permease, no gene assigned.
- O2 [extracellular space] <-> O2 [cytosol]. O2 transport  diffusion, spontaneous (no gene).
- Ornithine [extracellular space] <-> Ornithine [cytosol]. Ornithine transport via diffusion, no gene assigned.
- H+ [extracellular space] + (R)-Pantothenate [extracellular space] <-> H+ [cytosol] + (R)-Pantothenate [cytosol]. Pantothenate reversible transport via proton symport, no gene assigned.
- H+ [extracellular space] + Succinate [extracellular space] <-> H+ [cytosol] + Succinate [cytosol]. Succinate transport via proton symport, no gene assigned.
- Sodium [extracellular space] + Thymidine [extracellular space] -> Sodium [cytosol] + Thymidine [cytosol]. Thymidine transport in via sodium symport, no gene assigned.
- H+ [extracellular space] + Thiamin [extracellular space] -> H+ [cytosol] + Thiamin [cytosol]. Thiamine transport in via proton symport, no gene assigned.
- Xanthine [extracellular space] <-> Xanthine [cytosol]. Xanthine reversible transport, no gene assigned.